Glycerophospholipid metabolism in Lactiplantibacillus xiangfangensis

Class: Membrane lipid metabolism. Proteins placed by automatic annotation (unreviewed entries).

Member: glycerol-3-phosphate dehydrogenase [NAD(P)(+)] (EC 1.1.1.94); glycerol-3-phosphate dehydrogenase (NAD(+)) (EC 1.1.1.8). Genes: gpsA (IV64_GL000229, A0A0R2M4V1)
  sn-glycerol 3-phosphate + NAD(+) = dihydroxyacetone phosphate + NADH + H(+) [RHEA:11092]
  sn-glycerol 3-phosphate + NADP(+) = dihydroxyacetone phosphate + NADPH + H(+) [RHEA:11096]
